Organism: Helianthus annuus
Source: MapMan bin assignment (PLAZA 5.0)

Complex (6):
HanXRQChr17g0534781 HanXRQChr08g0218691 HanXRQChr12g0368711 HanXRQChr16g0504631 HanXRQChr02g0035691 HanXRQChr13g0398531

E3 ubiquitin ligase (3):
HanXRQChr13g0397571, HanXRQChr13g0397921, HanXRQChr13g0406371

MapMan bin: RNA processing > RNA modification > mRNA methylation > adenosine N6-methylation
Identifier: 16.5.8.1
Parent bin: RNA processing > RNA modification > mRNA methylation
Child terms with annotated genes: RNA processing > RNA modification > mRNA methylation > adenosine N6-methylation > adenosine N6-methyltransferase complex (6); RNA processing > RNA modification > mRNA methylation > adenosine N6-methylation > E3 ubiquitin ligase (HAKAI) (3)
